Pathway: Pentose phosphate pathway - Thiohalocapsa sp. PB-PSB1
KEGG pathway thip00030
Organism: Thiohalocapsa sp. PB-PSB1 (Prokaryotes > Bacteria > other Gammaproteobacteria > Thiohalocapsa)
Genes are placed on KEGG's reference pathway by orthology. The organism may not use every step.
Class: Metabolism > Carbohydrate metabolism

The pentose phosphate pathway is a process of glucose turnover that produces NADPH as reducing equivalents and pentoses as essential parts of nucleotides. There are two different phases in the pathway. One is irreversible oxidative phase in which glucose-6P is converted to ribulose-5P by oxidative decarboxylation, and NADPH is generated. The other is reversible non-oxidative phase in which phosphorylated sugars are interconverted to generate xylulose-5P, ribulose-5P, and ribose-5P. Phosphoribosyl pyrophosphate (PRPP) formed from ribose-5P is an activated compound used in the biosynthesis of histidine and purine/pyrimidine nucleotides. This pathway map also shows the Entner-Doudoroff pathway where 6-P-gluconate is dehydrated and then cleaved into pyruvate and glyceraldehyde-3P.

## Pentose phosphate pathway (Pentose phosphate cycle) (module M00004, complete in this genome)
1. beta-D-Glucose 6-phosphate => D-Glucono-1,5-lactone 6-phosphate. beta-D-Glucose 6-phosphate + NADP+ <=> D-Glucono-1,5-lactone 6-phosphate + NADPH + H+ (R02736, EC 1.1.1.363, 1.1.1.49). Catalysed by glucose-6-phosphate 1-dehydrogenase: N838_06160, zwf (N838_17085). Alternatively: beta-D-Glucose 6-phosphate + NAD+ <=> D-Glucono-1,5-lactone 6-phosphate + NADH + H+ (R10907, EC 1.1.1.363). Catalysed by glucose-6-phosphate 1-dehydrogenase: N838_06160, zwf.
2. D-Glucono-1,5-lactone 6-phosphate => 6-Phospho-D-gluconate. D-Glucono-1,5-lactone 6-phosphate + H2O <=> 6-Phospho-D-gluconate (R02035, EC 3.1.1.31). Catalysed by 6-phosphogluconolactonase: pgl (N838_20795).
3. 6-Phospho-D-gluconate => D-Ribulose 5-phosphate. 6-Phospho-D-gluconate + NADP+ <=> D-Ribulose 5-phosphate + CO2 + NADPH + H+ (R01528, EC 1.1.1.44). Catalysed by 6-phosphogluconate dehydrogenase: gnd (N838_17080). Alternatively: 6-Phospho-D-gluconate + NAD+ <=> D-Ribulose 5-phosphate + CO2 + NADH + H+ (R10221, EC 1.1.1.343). Catalysed by 6-phosphogluconate dehydrogenase: gnd.
4. D-Ribulose 5-phosphate <=> D-Xylulose 5-phosphate (R01529, EC 5.1.3.1). Catalysed by ribulose-phosphate 3-epimerase: rpe (N838_32875).
5. From the product of step 3: D-Ribulose 5-phosphate <=> D-Ribose 5-phosphate. D-Ribose 5-phosphate <=> D-Ribulose 5-phosphate (R01056, EC 5.3.1.6). Catalysed by ribose 5-phosphate isomerase A: rpiA (N838_05320).
6. D-Ribose 5-phosphate + D-Xylulose 5-phosphate <=> Sedoheptulose 7-phosphate + D-Glyceraldehyde 3-phosphate. Sedoheptulose 7-phosphate + D-Glyceraldehyde 3-phosphate <=> D-Ribose 5-phosphate + D-Xylulose 5-phosphate (R01641, EC 2.2.1.1). Catalysed by transketolase: N838_17165, N838_17170, tkt (N838_17805).
7. Sedoheptulose 7-phosphate + D-Glyceraldehyde 3-phosphate <=> D-Erythrose 4-phosphate + D-Fructose 6-phosphate (R08575, EC 2.2.1.2). Catalysed by transaldolase: tal (N838_30800).
8. D-Erythrose 4-phosphate + D-Xylulose 5-phosphate <=> D-Fructose 6-phosphate + D-Glyceraldehyde 3-phosphate. D-Fructose 6-phosphate + D-Glyceraldehyde 3-phosphate <=> D-Erythrose 4-phosphate + D-Xylulose 5-phosphate (R01067, EC 2.2.1.1). Catalysed by transketolase: N838_17165, N838_17170, tkt.
9. D-Fructose 6-phosphate <=> alpha-D-Glucose 6-phosphate. alpha-D-Glucose 6-phosphate <=> D-Fructose 6-phosphate (R13199, EC 5.3.1.9). Catalysed by glucose-6-phosphate isomerase: pgi (N838_06155).
10. alpha-D-Glucose 6-phosphate <=> beta-D-Glucose 6-phosphate (R02739, EC 5.3.1.9). Catalysed by glucose-6-phosphate isomerase: pgi.

## Formaldehyde assimilation, ribulose monophosphate pathway (module M00345, partly present)
1. D-Ribulose 5-phosphate + Formaldehyde <=> D-arabino-Hex-3-ulose 6-phosphate. Reaction R05338. No gene is listed for this step.
2. D-arabino-Hex-3-ulose 6-phosphate <=> D-Fructose 6-phosphate. Reaction R05339. No gene is listed for this step.
3. D-Fructose 6-phosphate => D-Fructose 1,6-bisphosphate. ATP + D-Fructose 6-phosphate <=> ADP + D-Fructose 1,6-bisphosphate (R00756, EC 2.7.1.11). Catalysed by 6-phosphofructokinase 1: N838_30555; ATP-dependent phosphofructokinase / diphosphate-dependent phosphofructokinase: N838_00220.
4. D-Fructose 1,6-bisphosphate <=> D-Glyceraldehyde 3-phosphate. D-Fructose 1,6-bisphosphate <=> Glycerone phosphate + D-Glyceraldehyde 3-phosphate (R01068, EC 4.1.2.13). Catalysed by fructose-bisphosphate aldolase, class II: fbaA (N838_22175), N838_17785.

## Further reactions
- D-Ribose 5-phosphate <=> 5-Phospho-alpha-D-ribose 1-diphosphate. ATP + D-Ribose 5-phosphate <=> AMP + 5-Phospho-alpha-D-ribose 1-diphosphate (R01049, EC 2.7.6.1). Catalysed by ribose-phosphate pyrophosphokinase: N838_11380.
- D-Xylulose 5-phosphate => D-Glyceraldehyde 3-phosphate. D-Xylulose 5-phosphate + Orthophosphate <=> Acetyl phosphate + D-Glyceraldehyde 3-phosphate + H2O (R01621, EC 4.1.2.9). Catalysed by xylulose-5-phosphate/fructose-6-phosphate phosphoketolase: N838_29790.
- D-Fructose 6-phosphate <=> D-Fructose 1,6-bisphosphate. Diphosphate + D-Fructose 6-phosphate <=> Orthophosphate + D-Fructose 1,6-bisphosphate (R00764, EC 2.7.1.90). Catalysed by ATP-dependent phosphofructokinase / diphosphate-dependent phosphofructokinase: N838_00220.
- D-Fructose 1,6-bisphosphate => D-Fructose 6-phosphate. D-Fructose 1,6-bisphosphate + H2O <=> D-Fructose 6-phosphate + Orthophosphate (R00762, EC 3.1.3.11). Catalysed by fructose-1,6-bisphosphatase I: N838_05365.
- alpha-D-Glucose 6-phosphate <=> beta-D-Fructose 6-phosphate (R02740, EC 5.3.1.9). Catalysed by glucose-6-phosphate isomerase: pgi.
- alpha-D-Ribose 1-phosphate <=> D-Ribose 5-phosphate (R01057, EC 5.4.2.2). Catalysed by phosphoglucomutase: N838_30750; phosphomannomutase / phosphoglucomutase: N838_22235.

## Modules complete in this genome
- Pentose phosphate pathway (Pentose phosphate cycle) (M00004)
- PRPP biosynthesis, ribose-5P => PRPP (M00005)
- Pentose phosphate pathway, oxidative phase, glucose-6P => ribulose-5P (M00006)
- Pentose phosphate pathway, non-oxidative phase, fructose-6P => ribose-5P (M00007)
